One subsystem of KBase model GCF_000013705.1, a genome-scale metabolic model of Methylobacillus flagellatus KT: 18 reactions and 19 genes.
The model file names no subsystems; reactions are grouped by the subsystem or pathway that their identifiers have in BiGG, VMH, KEGG or MetaCyc, so a group may be only a fragment of its pathway.

- ATP + Pyruvate <=> ADP + Phosphoenolpyruvate + H+ in the cytosol. ATP:pyruvate 2-O-phosphotransferase (EC 2.7.1.40), encoded by MFLA_RS11465.
- 2-Phospho-D-glycerate <=> H2O + Phosphoenolpyruvate in the cytosol. 2-phospho-D-glycerate hydro-lyase (phosphoenolpyruvate-forming) (EC 4.2.1.11), encoded by MFLA_RS09755.
- NAD + Phosphate + Glyceraldehyde3-phosphate <=> NADH + H+ + 1,3-Bisphospho-D-glycerate in the cytosol. D-Glyceraldehyde-3-phosphate:NAD+ oxidoreductase(phosphorylating) (EC 1.2.1.12, 1.2.1.59), encoded by MFLA_RS11480.
- ATP + 3-Phosphoglycerate <=> ADP + 1,3-Bisphospho-D-glycerate in the cytosol. ATP:3-phospho-D-glycerate 1-phosphotransferase (EC 2.7.2.3), encoded by MFLA_RS11475.
- Glyceraldehyde3-phosphate <=> Glycerone-phosphate in the cytosol. D-glyceraldehyde-3-phosphate aldose-ketose-isomerase (EC 5.3.1.1), encoded by MFLA_RS10540.
- ADPglucose + glycogen(n-1) <=> ADP + Glycogen in the cytosol. glycogen synthase (ADPGlc) (EC 2.4.1.21), encoded by MFLA_RS07555.
- 2-Phospho-D-glycerate <=> 3-Phosphoglycerate in the cytosol. 2-Phospho-D-glycerate 2,3-phosphomutase (EC 5.4.2.1, 5.4.2.11, 5.4.2.12), encoded by MFLA_RS11185.
- NAD + Ethanol <=> NADH + H+ + Acetaldehyde in the cytosol. Ethanol:NAD+ oxidoreductase (EC 1.1.1.1, 1.1.1.71), encoded by MFLA_RS11280.
- H2O + NAD + Acetaldehyde => NADH + Acetate + 2 H+ in the cytosol. Acetaldehyde:NAD+ oxidoreductase (EC 1.2.1.3, 1.2.1.5), encoded by MFLA_RS10185.
- ATP + CoA + Acetate <=> PPi + AMP + Acetyl-CoA + H+ in the cytosol. Acetate:CoA ligase (AMP-forming) (EC 6.2.1.1), encoded by MFLA_RS08850.
- Acetyl-CoA + Dihydrolipoamide <=> CoA + S-Acetyldihydrolipoamide in the cytosol. acetyl-CoA:enzyme N6-(dihydrolipoyl)lysine S-acetyltransferase (EC 2.3.1.12), encoded by MFLA_RS10595.
- Lipoamide + 2-Hydroxyethyl-ThPP <=> TPP + S-Acetyldihydrolipoamide in the cytosol. 2-(alpha-Hydroxyethyl)thiamine diphosphate:lipoamide (EC 1.2.4.1), encoded by MFLA_RS10590.
- Pyruvate + TPP + H+ => CO2 + 2-Hydroxyethyl-ThPP in the cytosol. pyruvate:thiamin diphosphate acetaldehydetransferase (decarboxylating) (EC 1.2.4.1, 2.2.1.6, 4.1.1.1), encoded by (MFLA_RS10850 and MFLA_RS10845) or MFLA_RS10590.
- Glucose-1-phosphate <=> D-glucose-6-phosphate in the cytosol. alpha-D-Glucose 1-phosphate 1,6-phosphomutase (EC 5.4.2.2, 5.4.2.5), encoded by MFLA_RS09830 and MFLA_RS09815.
- D-glucose-6-phosphate <=> beta-D-Glucose 6-phosphate in the cytosol. alpha-D-Glucose 6-phosphate ketol-isomerase (EC 5.1.3.15, 5.3.1.9), encoded by MFLA_RS06775.
- beta-D-Glucose 6-phosphate <=> D-fructose-6-phosphate in the cytosol. beta-D-Glucose 6-phosphate ketol-isomerase (EC 5.3.1.9), encoded by MFLA_RS06775.
- ATP + beta-D-Glucose <=> ADP + H+ + beta-D-Glucose 6-phosphate in the cytosol. ATP:beta-D-glucose 6-phosphotransferase (EC 2.7.1.1, 2.7.1.2), encoded by MFLA_RS07010.
- D-Glucose <=> beta-D-Glucose in the cytosol. D-glucose 1-epimerase (EC 5.1.3.3), encoded by MFLA_RS01755.

Genes: MFLA_RS10590, MFLA_RS11465, MFLA_RS11480, MFLA_RS10185, MFLA_RS06775, MFLA_RS10540, MFLA_RS07555, MFLA_RS10595, MFLA_RS07010, MFLA_RS11475, MFLA_RS11185, MFLA_RS11280, MFLA_RS10850, MFLA_RS10845, MFLA_RS09755, MFLA_RS08850, MFLA_RS09830, MFLA_RS09815, MFLA_RS01755

Subsystem: Glycolysis / Gluconeogenesis